Organism: Aquariibacter albus. Proteins placed by automatic annotation (unreviewed entries).

Sub-pathway: lipid IV(A) from (3R)-3-hydroxytetradecanoyl-[acyl-carrier-protein] and UDP-N-acetyl-alpha-D-glucosamine
Step 1 of 6: acyl-[acyl-carrier-protein]--UDP-N-acetylglucosamine O-acyltransferase (EC 2.3.1.129). Genes: lpxA (H4F90_02260, A0A839HIV9)
  a (3R)-hydroxyacyl-[ACP] + UDP-N-acetyl-alpha-D-glucosamine = a UDP-3-O-[(3R)-3-hydroxyacyl]-N-acetyl-alpha-D-glucosamine + holo-[ACP] [RHEA:67812]
Step 2 of 6: UDP-3-O-acyl-N-acetylglucosamine deacetylase (EC 3.5.1.108). Genes: lpxC (H4F90_11715, A0A839HL69)
  a UDP-3-O-[(3R)-3-hydroxyacyl]-N-acetyl-alpha-D-glucosamine + H2O = a UDP-3-O-[(3R)-3-hydroxyacyl]-alpha-D-glucosamine + acetate [RHEA:67816]
Step 4 of 6: UDP-2,3-diacylglucosamine diphosphatase (EC 3.6.1.54). Genes: lpxH (H4F90_05155, A0A839HGG7)
  UDP-2-N,3-O-bis[(3R)-3-hydroxytetradecanoyl]-alpha-D-glucosamine + H2O = 2-N,3-O-bis[(3R)-3-hydroxytetradecanoyl]-alpha-D-glucosaminyl 1-phosphate + UMP + 2 H(+) [RHEA:25213]
Step 6 of 6: tetraacyldisaccharide 4'-kinase (EC 2.7.1.130). Genes: lpxK (H4F90_06625, A0A839HQE1)
  a lipid A disaccharide + ATP = a lipid IVA + ADP + H(+) [RHEA:67840]

Pathway: lipid IV(A) biosynthesis (glycolipid biosynthesis) in Aquariibacter albus.
